Fatty acid beta-oxidation in Sediminihaliea albiluteola

Class: Lipid metabolism. Proteins placed by automatic annotation (unreviewed entries).

Member: long-chain-acyl-CoA dehydrogenase (EC 1.3.8.8); medium-chain acyl-CoA dehydrogenase (EC 1.3.8.7). Genes: H2508_06355 (A0A7W2TVJ6)
  a long-chain 2,3-saturated fatty acyl-CoA + oxidized [electron-transfer flavoprotein] + H(+) = a long-chain (2E)-enoyl-CoA + reduced [electron-transfer flavoprotein] [RHEA:17721]
  a medium-chain 2,3-saturated fatty acyl-CoA + oxidized [electron-transfer flavoprotein] + H(+) = a medium-chain (2E)-enoyl-CoA + reduced [electron-transfer flavoprotein] [RHEA:14477]
Member: 3-hydroxyacyl-CoA dehydrogenase (EC 1.1.1.35). Genes: fadB (H2508_08965, A0A7W2TWJ7), H2508_09315 (A0A7W2TWL3)
  a (3S)-3-hydroxyacyl-CoA + NAD(+) = a 3-oxoacyl-CoA + NADH + H(+) [RHEA:22432]
Other members. Genes: H2508_02415 (A0A7W2YJ65)
